Methylation

Organism: Rattus norvegicus
Source: Reactome R-RNO-156581; GO: methylation (GO:0032259)

Inferred computationally, by protein orthology, from the curated human pathway; names of forms and residue numbers follow that pathway's proteins.

PMID: 15130560, 10331075, 10898761

Part of: Phase II - Conjugation of compounds

Steps, following the curated links (steps without a link are placed after those that make their inputs):

1. MAT2B:MAT2A:K+:2Mg2+ transfers Ado from ATP to L-Met
Inputs: L-Met + ATP + H2O
Outputs: PPi + SAM + Pi
Location: cytosol
Catalysed by: MAT2B:MAT2A:K+:2Mg2+, methionine adenosyltransferase activity (EC 2.5.1.6)
Where:
  L-Met = L-methionine zwitterion
  SAM = S-adenosyl-L-methionine zwitterion
  MAT2B:MAT2A:K+:2Mg2+ = complex of MAT2B, MAT2A:K+:2Mg2+
  MAT2A:K+:2Mg2+ = complex of MAT2A, K+, 2 Mg2+
PMID: 10514445, 10644686
Followed by: step 8, step 3, step 4

2. CYP1A2 S-demethylates 6MMP
Inputs: H+ + O2 + NADPH + 6MMP
Outputs: NADP+ + 6MP + H2O + CH2O
Location: endoplasmic reticulum lumen
Catalysed by: CYP1A2 [endoplasmic reticulum membrane], monooxygenase activity
Where:
  6MMP = 6-methylthiopurine
  6MP = purine-6-thiol
  CH2O = formaldehyde
Followed by: step 3

3. 6-mercaptopurine can be S-methylated
Inputs: SAM + 6MP
Outputs: 6MMP + SAH + H+
Location: cytosol
Catalysed by: TPMT, thiopurine S-methyltransferase activity (EC 2.1.1.67)
Where:
  SAH = S-adenosyl-L-homocysteine zwitterion
PMID: 24734162, 13981612, 16267626, 10331075, 15788214
Followed by: step 5

4. COMT transfer CH3 from AdoMet to 3,4DHBNZ
Inputs: 3,4DHBNZ + SAM
Outputs: SAH + 3H,4MBNZ
Location: cytosol
Catalysed by: COMT, catechol O-methyltransferase activity (EC 2.1.1.6)
Where:
  3,4DHBNZ = 3,4-dihydroxybenzoic acid
  3H,4MBNZ = 3-hydroxy-4-methoxybenzoate
PMID: 8968737
Followed by: step 5

5. AHCY:NAD+ tetramer hydrolyses AdoHcy
Inputs: SAH + H2O
Outputs: Ade-Rib + HCYS
Location: cytosol
Catalysed by: AHCY:NAD+ tetramer, adenosylhomocysteinase activity (EC 3.13.2.1)
Where:
  Ade-Rib = adenosine
  HCYS = L-homocysteine zwitterion
  AHCY:NAD+ tetramer = complex of 4 AHCY:NAD+
  AHCY:NAD+ = complex of Ahcy, NAD
PMID: 9586999, 12590576
Followed by: step 6
Leads on, in another pathway, to: Homocysteine is degraded to oxobutanoate and H2S (in Degradation of cysteine and homocysteine); BHMT2 tetramer transfers CH3 group from SMM to LHCYS (in Sulfur amino acid metabolism); Excess homocysteine yields homolanthionine and H2S (in Degradation of cysteine and homocysteine); L-homocysteine + L-serine => H2O + L,L-cystathionine (in Cysteine formation from homocysteine); Remethylation of homocysteine via betaine degradation (in Sulfur amino acid metabolism)

6. Methionine is reformed
Inputs: HCYS + MTRR:MTR:MeCbl
Outputs: L-Met + MTRR:MTR:cob(I)alamin
Location: cytosol
Catalysed by: MTRR:MTR:MeCbl, methionine synthase activity (active unit: MTR) (EC 2.1.1.13)
Where:
  MTRR:MTR:MeCbl = complex of MTRR:FMN:FAD, MTR:Zn2+:MeCbl
  MTRR:FMN:FAD = complex of FAD(3-), FMN, MTRR
  MTR:Zn2+:MeCbl = complex of Zn2+, MeCbl, MTR
  MeCbl = methylcobalamin
  MTRR:MTR:cob(I)alamin = complex of MTR:Zn2+:cob(I)alamin, MTRR:FMN:FAD
  MTR:Zn2+:cob(I)alamin = complex of Zn2+, MTR, B12s
  B12s = cob(I)alamin(1-)
PMID: 8968737, 10978155
Follows, from another pathway: MTRR reduces cob(II)alamin to meCbl (in Cobalamin (Cbl) metabolism); FPGS-2 transforms 5-methyl-THF to 5-methyl-THFPG (in Metabolism of folate and pterines); MTHFR dimer reduces 5,10-methylene-THFPG to 5-methyl-THFPG (in Metabolism of folate and pterines)
Followed by: step 7
Leads on, in another pathway, to: MTR transfers CH3 group from 5-methyl-THF to cob(I)alamin (in Cobalamin (Cbl) metabolism)

7. MAT1A multimers transfer Ado from ATP to L-Met
Inputs: L-Met + ATP + H2O
Outputs: PPi + SAM + Pi
Location: cytosol
Catalysed by: MAT1A multimers, methionine adenosyltransferase activity (EC 2.5.1.6)
Where:
  MAT1A multimers = any of MAT1A:K+:2Mg2+ tetramer, MAT1A:K+:2Mg2+ dimer
  MAT1A:K+:2Mg2+ tetramer = complex of 4 MAT1A:K+:2Mg2+
  MAT1A:K+:2Mg2+ = complex of MAT1A, K+, 2 Mg2+
  MAT1A:K+:2Mg2+ dimer = complex of 2 MAT1A:K+:2Mg2+
PMID: 12163696, 9175157
Follows, from another pathway: Remethylation of homocysteine via betaine degradation (in Sulfur amino acid metabolism); BHMT2 tetramer transfers CH3 group from SMM to LHCYS (in Sulfur amino acid metabolism)
Followed by: step 8, step 3, step 4
Leads on, in another pathway, to: SLC25A26 exchanges cytosolic AdoMet for mitochondrial AdoHcy (in Organic cation transport); S-Adenosyl methionine <=> Decarboxylated-Adenosyl methionine + CO2 (in Metabolism of polyamines)

8. Pyridine can be N-methylated
Inputs: PY + SAM
Outputs: SAH + MP+
Location: cytosol
Catalysed by: D4A605, pyridine N-methyltransferase activity (EC 2.1.1.87)
Where:
  PY = pyridine
  MP+ = N-methylpyridinium
PMID: 27570878
Followed by: step 5

9. AS3MT transfers CH3 from AdoMet to arsenite(3-)
Inputs: SAM + arsenite(3-)
Outputs: methylarsonate + SAH
Location: cytosol
Catalysed by: AS3MT, arsenite methyltransferase activity (EC 2.1.1.137)
PMID: 16407288

10. GSTO1 dimer reduces methylarsonate to methylarsonite
Inputs: methylarsonate + 2 GSH
Outputs: GSSG + methylarsonite + H2O
Location: cytosol
Catalysed by: GSTO1 dimer, methylarsonate reductase activity (EC 1.20.4.2)
Where:
  GSH = glutathionate(1-)
  GSSG = glutathione disulfide(2-)
  GSTO1 dimer = complex of 2 GSTO1
PMID: 11511179

11. AS3MT transfers CH3 from AdoMet to methylarsonite
Inputs: SAM + methylarsonite
Outputs: dimethylarsinate + SAH
Location: cytosol
Catalysed by: AS3MT, arsenite methyltransferase activity (EC 2.1.1.137)
PMID: 16407288

Participating genes (12): Ahcy, As3mt, Comt, Cyp1a2, D4A605, Gsto1, Mat1a, Mat2a, Mat2b, Mtr, Mtrr, Tpmt